Model Exported from COBRA Toolbox (emilpaulitz/PCM): MetaCyc:pyrimidine deoxyribonucleotide phosphorylation
Organism: Adiantum capillus-veneris
3 reactions and 2 genes.

1. ATP:dCDP phosphotransferase (R02326), EC 2.7.4.6
   Adenosine 5-triphosphate + H+, proton + dCDP ⇌ Adenosine 5-diphosphate + dCTP  (chloroplast)
   Genes: LOC147449421 [GOP47_0010487]

2. ATP:dTDP phosphotransferase (R02093), EC 2.7.4.6
   Adenosine 5-triphosphate + H+, proton + dTDP ⇌ Adenosine 5-diphosphate + dTTP  (chloroplast)
   Genes: LOC147449421 [GOP47_0010487]

3. ATP:dTMP phosphotransferase (R02094), EC 2.7.4.12, 2.7.4.9
   Adenosine 5-triphosphate + H+, proton + dTMP → Adenosine 5-diphosphate + dTDP  (chloroplast)
   Genes: AMK2 [GOP47_0021781]
   Note: Imported from aragem model, gpr from Uniprot